Organism: Pedococcus cremeus. Proteins placed by automatic annotation (unreviewed entries).

Member: glucuronate isomerase (EC 5.3.1.12). Genes: SAMN05216199_4005 (A0A1H9XLV5)
  D-glucuronate = D-fructuronate [RHEA:13049]

Pathway: pentose and glucuronate interconversion (carbohydrate metabolism) in Pedococcus cremeus.
